Organism: Pseudovibrio exalbescens. Proteins placed by automatic annotation (unreviewed entries).

Member: preQ1 synthase (EC 1.7.1.13). Genes: queF (A3843_06710, A0A1U7JJ42)
  7-aminomethyl-7-carbaguanine + 2 NADP(+) = 7-cyano-7-carbaguanine + 2 NADPH + 3 H(+) [RHEA:13409]
Member: tRNA-guanosine(34) preQ1 transglycosylase (EC 2.4.2.29). Genes: tgt (A3843_12385, A0A1U7JFH9)
  7-aminomethyl-7-carbaguanine + guanosine(34) in tRNA = 7-aminomethyl-7-carbaguanosine(34) in tRNA + guanine [RHEA:24104]
Member: S-adenosylmethionine:tRNA ribosyltransferase-isomerase (EC 2.4.99.17). Genes: queA (A3843_12390, A0A1U7JFG6)
  7-aminomethyl-7-carbaguanosine(34) in tRNA + S-adenosyl-L-methionine = epoxyqueuosine(34) in tRNA + adenine + L-methionine + 2 H(+) [RHEA:32155]
Member: epoxyqueuosine reductase (EC 1.17.99.6). Genes: queG (A3843_08070, A0A1U7JI03)
  epoxyqueuosine(34) in tRNA + AH2 = queuosine(34) in tRNA + A + H2O [RHEA:32159]

Pathway: tRNA-queuosine biosynthesis (trna modification) in Pseudovibrio exalbescens.
